RNA processing > RNA surveillance > exosome complex > associated co-factor activities
Aegilops tauschii, MapMan bin assignment (PLAZA 5.0)

Identifier: 16.4.1.2
Parent bin: RNA processing > RNA surveillance > exosome complex
Child terms with annotated genes: RNA processing > RNA surveillance > exosome complex > associated co-factor activities > exoribonuclease (RRP6L) (1); RNA processing > RNA surveillance > exosome complex > associated co-factor activities > exoribonuclease (Dis3/RRP44) (1); RNA processing > RNA surveillance > exosome complex > associated co-factor activities > Nuclear Exosome Targeting (NEXT) activation complex (4); RNA processing > RNA surveillance > exosome complex > associated co-factor activities > RNA degradation surveillance factor (SOP1) (1); RNA processing > RNA surveillance > exosome complex > associated co-factor activities > poly(A) RNA polymerase (TRF4) (1); RNA processing > RNA surveillance > exosome complex > associated co-factor activities > SUPERKILLER (SKI) regulation complex (5); RNA processing > RNA surveillance > exosome complex > associated co-factor activities > regulatory cofactor (RST1) (1); RNA processing > RNA surveillance > exosome complex > associated co-factor activities > regulatory cofactor (RIPR) (1)

RNA processing > RNA surveillance > exosome complex > associated co-factor activities > exoribonuclease (RRP6L) (1):
- AET4Gv20669200

RNA processing > RNA surveillance > exosome complex > associated co-factor activities > exoribonuclease (Dis3/RRP44) (1):
- AET4Gv20763500

RNA processing > RNA surveillance > exosome complex > associated co-factor activities > Nuclear Exosome Targeting (NEXT) activation complex (4):
- AET1Gv20646000
- AET2Gv20316300
- AET4Gv20001500
- AET4Gv20195200

RNA processing > RNA surveillance > exosome complex > associated co-factor activities > RNA degradation surveillance factor (SOP1) (1):
- AET7Gv21281700

RNA processing > RNA surveillance > exosome complex > associated co-factor activities > poly(A) RNA polymerase (TRF4) (1):
AET3Gv20651200

RNA processing > RNA surveillance > exosome complex > associated co-factor activities > SUPERKILLER (SKI) regulation complex (5):
AET7Gv20021500 AET2Gv20981000 AET6Gv20348000 AET5Gv20416700 AET4Gv20312600

RNA processing > RNA surveillance > exosome complex > associated co-factor activities > regulatory cofactor (RST1) (1):
AET3Gv20202300

RNA processing > RNA surveillance > exosome complex > associated co-factor activities > regulatory cofactor (RIPR) (1):
AET1Gv20951100
